L-kynurenine degradation in Caballeronia hypogeia

Class: Amino-acid degradation. Proteins placed by automatic annotation (unreviewed entries).

Sub-pathway: L-alanine and anthranilate from L-kynurenine
Step 1 of 1: kynureninase (EC 3.7.1.3). Genes: kynU (AWB79_03738, A0A158BIV7)
  L-kynurenine + H2O = anthranilate + L-alanine + H(+) [RHEA:16813]
  3-hydroxy-L-kynurenine + H2O = 3-hydroxyanthranilate + L-alanine + H(+) [RHEA:25143]
